Pathway: Arachidonic acid metabolism - Alteromonas pelagimontana
KEGG pathway apel00590
Organism: Alteromonas pelagimontana (Prokaryotes > Bacteria > other Gammaproteobacteria > Alteromonas)
Projected from a reference pathway through KEGG orthologs, so not all of it need apply to this organism.
Class: Metabolism > Lipid metabolism

## Reactions
* Phosphatidylcholine <=> Arachidonate. Phosphatidylcholine + H2O <=> 1-Acyl-sn-glycero-3-phosphocholine + Arachidonate (R01317, EC 3.1.1.4). Catalysed by phospholipase A1/A2: CA267_015460.
* Leukotriene A4 => Leukotriene B4. Leukotriene A4 + H2O <=> Leukotriene B4 (R03057, EC 3.3.2.6). Catalysed by leukotriene-A4 hydrolase: CA267_008040.

## Compounds on the reference map, across all species
Phosphatidylcholine; Arachidonate; Prostaglandin H2; Prostaglandin E2; Prostaglandin F2alpha; Prostaglandin D2; Leukotriene A4; Prostaglandin I2; Leukotriene B4; Leukotriene C4; Thromboxane A2; 20-Hydroxyleukotriene E4; 15-OxoETE; (5Z)-11alpha-Hydroxy-9,15-dioxoprostanoate; (5Z,13E)-11alpha-Hydroxy-9,15-dioxoprost-5,13-dienoate; (15S)-15-Hydroxy-5,8,11-cis-13-trans-eicosatetraenoate; (5Z,13E)-9alpha-Hydroxy-11,15-dioxoprosta-5,13-dienoate; 5(S)-HETE; 8(R)-HPETE; (5Z,13E)-6,9alpha-Epoxy-11alpha-hydroxy-15-oxoprosta-5,13-dienoate; 20-OH-Leukotriene B4; 5(S)-HPETE; 12-Keto-leukotriene B4; 20-COOH-Leukotriene B4; Leukotriene D4; Leukotriene E4; Prostaglandin A2; Prostaglandin B2; Prostaglandin C2; Prostaglandin G2; Prostaglandin J2; Delta-12-Prostaglandin J2; 11-epi-Prostaglandin F2alpha; 15-Keto-prostaglandin F2alpha; 6-Keto-prostaglandin F1alpha; 6-Keto-prostaglandin E1; Thromboxane B2; 11-Dehydro-thromboxane B2; 12(S)-HPETE; 15(S)-HPETE; Lipoxin A4; Lipoxin B4; Leukotriene F4; 9,11,15-Trihydroxy-prosta-5,13-dien-1-oic acid; 15-Deoxy-Delta12,14-PGJ2; 5-OxoETE; 20-HETE; 19(S)-HETE; 5,6-EET; 8,9-EET; 11,12-EET; 14,15-EET; 5,6-DHET; 8,9-DHET; 11,12-DHET; 14,15-DHET; 8(S)-HETE; 12(S)-HETE; 16(R)-HETE; 9(S)-HETE; 11(R)-HETE; 15H-11,12-EETA; 11,12,15-THETA; 2,3-Dinor-8-iso prostaglandin F2alpha; 2,3-Dinor-8-iso prostaglandin F1alpha; 12-OxoETE; Hepoxilin A3; Trioxilin A3; Hepoxilin B3; Trioxilin B3; 12(R)-HPETE; 11H-14,15-EETA; 11,14,15-THETA; 5,6-Epoxytetraene; 11(R)-HPETE; 9(S)-HPETE; 12(R)-HETE; 8(S)-HPETE; 8(R)-HETE
